# Protein homeostasis > proteolysis > serine-type peptidase activities > S8-class protease (subtilisin) families > protease (SBT5)

Organism: Populus trichocarpa
Source: MapMan bin assignment (PLAZA 5.0)

Genes assigned to this bin (15):
- LOC18109241 (subtilisin-like protease SBT5.3)
- LOC7489187 (subtilisin-like protease SBT5.4)
- Potri.007G102250
- LOC7471844 (subtilisin-like protease SBT5.6)
- LOC18100921 (subtilisin-like protease SBT5.3)
- LOC18102999 (subtilisin-like protease SBT5.3)
- LOC7457653 (subtilisin-like protease SBT5.4)
- LOC7496911 (CO(2)-response secreted protease)
- LOC7457655 (subtilisin-like protease SBT5.4)
- LOC7479157 (subtilisin-like protease SBT5.3)
- LOC7456024 (subtilisin-like protease SBT5.3)
- LOC18103540 (subtilisin-like protease SBT5.4)
- LOC7457654 (subtilisin-like protease SBT5.4)
- LOC7485612 (CO(2)-response secreted protease)
- LOC7462817 (CO(2)-response secreted protease)

Identifier: 19.4.2.1.5
Parent bin: Protein homeostasis > proteolysis > serine-type peptidase activities > S8-class protease (subtilisin) families
